# Two-component system - Tunturiibacter gelidiferens
KEGG pathway tgi02020
Organism: Tunturiibacter gelidiferens (Prokaryotes > Bacteria > Acidobacteriota > Tunturiibacter)
Projected from a reference pathway through KEGG orthologs, so not all of it need apply to this organism.
Only part of this genome's gene assignments is listed here.
Class: Environmental Information Processing > Signal transduction

Two-component signal transduction systems enable bacteria to sense, respond, and adapt to changes in their environment or in their intracellular state. Each two-component system consists of a sensor protein-histidine kinase (HK) and a response regulator (RR). In the prototypical two-component pathway, the sensor HK phosphorylates its own conserved His residue in response to a signal(s) in the environment. Subsequently, the phosphoryl group of HK is transferred onto a specific Asp residue on the RR. The activated RR can then effect changes in cellular physiology, often by regulating gene expression. Two-component pathways thus often enable cells to sense and respond to stimuli by inducing changes in transcription.

[Genes]
- RBB81_03225: malate dehydrogenase (oxaloacetate-decarboxylating) [K00027; EC 1.1.1.38]
- RBB81_13440: acetyl-CoA C-acetyltransferase [K00626; EC 2.3.1.9]
- glnD (RBB81_14240): [protein-PII] uridylyltransferase [K00990; EC 2.7.7.59]
- kdpA (RBB81_03290): potassium-transporting ATPase potassium-binding subunit [K01546]
- kdpB (RBB81_03285): potassium-transporting ATPase ATP-binding subunit [K01547; EC 7.2.2.6]
- kdpC (RBB81_03280): potassium-transporting ATPase KdpC subunit [K01548]
- pstS (RBB81_17890): phosphate transport system substrate-binding protein [K02040]
- pstS (RBB81_20225): phosphate transport system substrate-binding protein [K02040]
- dnaA (RBB81_04955): chromosomal replication initiator protein [K02313]
- flgM (RBB81_16455): negative regulator of flagellin synthesis FlgM [K02398]
- RBB81_11610: flagellin [K02406]
- rpoN (RBB81_09960): RNA polymerase sigma-54 factor [K03092]
- RBB81_01730: hydrogenase expression protein HypE [K06282; EC 1.12.99.6]
- uraH (RBB81_20560): 5-hydroxyisourate hydrolase [K07127; EC 3.5.2.17]
- msrP (RBB81_12400): methionine sulfoxide reductase catalytic subunit [K07147; EC 1.8.-.-]
- RBB81_08865: ATP-binding protein [K07640; EC 2.7.13.3]
- RBB81_02970: multidrug efflux RND transporter permease subunit [K07788]
- RBB81_02975: efflux RND transporter permease subunit [K07789]
- RBB81_00135: TolC family protein [K07796]
- dctA (RBB81_00850): C4-dicarboxylate transporter DctA [K11103]
- RBB81_01165: dicarboxylate/amino acid:cation symporter [K11103]
- RBB81_07400: 2-hydroxycarboxylate transporter family protein [K11616]
- RBB81_03315: TolC family protein [K12340]
- RBB81_12885: TolC family protein [K12340]
- RBB81_19035: TolC family protein [K12340]
